Glycerophospholipid metabolism in Rhodobacter ferrooxidans

Class: Membrane lipid metabolism. Proteins placed by automatic annotation (unreviewed entries).

Member: glycerol-3-phosphate dehydrogenase [NAD(P)(+)] (EC 1.1.1.94); glycerol-3-phosphate dehydrogenase (NAD(+)) (EC 1.1.1.8). Genes: gpsA (Rsw2DRAFT_1750, C8S122)
  sn-glycerol 3-phosphate + NAD(+) = dihydroxyacetone phosphate + NADH + H(+) [RHEA:11092]
  sn-glycerol 3-phosphate + NADP(+) = dihydroxyacetone phosphate + NADPH + H(+) [RHEA:11096]
